NAD(+) biosynthesis in Prosthecobacter debontii

Class: Cofactor biosynthesis. Proteins placed by automatic annotation (unreviewed entries).

Sub-pathway: iminoaspartate from L-aspartate (oxidase route)
Step 1 of 1: L-aspartate oxidase (EC 1.4.3.16). Genes: SAMN02745166_02510 (A0A1T4Y6U8)
  L-aspartate + O2 = iminosuccinate + H2O2 [RHEA:25876]

Sub-pathway: nicotinate D-ribonucleotide from nicotinate
Step 1 of 1: nicotinate phosphoribosyltransferase (EC 6.3.4.21). Genes: SAMN02745166_01143 (A0A1T4X700)
  5-phospho-alpha-D-ribose 1-diphosphate + nicotinate + ATP + H2O = nicotinate beta-D-ribonucleotide + ADP + phosphate + diphosphate [RHEA:36163]

Sub-pathway: quinolinate from iminoaspartate
Step 1 of 1: quinolinate synthase (EC 2.5.1.72). Genes: SAMN02745166_04737 (A0A1T4Z1E4)
  iminosuccinate + dihydroxyacetone phosphate = quinolinate + phosphate + 2 H2O + H(+) [RHEA:25888]

Sub-pathway: nicotinate D-ribonucleotide from quinolinate
Step 1 of 1: nicotinate-nucleotide diphosphorylase (carboxylating) (EC 2.4.2.19). Genes: SAMN02745166_05109 (A0A1T4Z6H6)
  nicotinate beta-D-ribonucleotide + CO2 + diphosphate = quinolinate + 5-phospho-alpha-D-ribose 1-diphosphate + 2 H(+) [RHEA:12733]

Sub-pathway: deamido-NAD(+) from nicotinate D-ribonucleotide
Step 1 of 1: nicotinate-nucleotide adenylyltransferase (EC 2.7.7.18). Genes: SAMN02745166_03214 (A0A1T4YGJ8)
  nicotinate beta-D-ribonucleotide + ATP + H(+) = deamido-NAD(+) + diphosphate [RHEA:22860]

Sub-pathway: NAD(+) from deamido-NAD(+) (L-Gln route)
Step 1 of 1: NAD(+) synthase (glutamine-hydrolyzing) (EC 6.3.5.1). Genes: nadE (SAMN02745166_04464, A0A1T4YYI7)
  deamido-NAD(+) + L-glutamine + ATP + H2O = L-glutamate + AMP + diphosphate + NAD(+) + H(+) [RHEA:24384]
